A KEGG organism pathway
Organism: Methanobacterium alkalithermotolerans (Prokaryotes > Archaea > Methanobacteriota > Methanobacterium)
Projected from a reference pathway through KEGG orthologs, so not all of it need apply to this organism.

[Reactions]
* Nitrogen => Ammonia. 16 ATP + Nitrogen + 8 Reduced ferredoxin + 8 H+ + 16 H2O <=> 16 Orthophosphate + 16 ADP + 8 Oxidized ferredoxin + 2 Ammonia + Hydrogen (R05185, EC 1.18.6.1). Catalysed by nitrogenase molybdenum-iron protein alpha chain: HYG87_01345, HYG87_04700; nitrogenase iron protein NifH: HYG87_01335, HYG87_04715; nitrogenase molybdenum-iron protein beta chain: HYG87_01340, HYG87_04695.
* Ammonia => L-Glutamine. ATP + L-Glutamate + Ammonia <=> ADP + Orthophosphate + L-Glutamine (R00253, EC 6.3.1.2). Catalysed by glutamine synthetase: glnA (HYG87_07195), HYG87_08445.
* L-Glutamate <=> Ammonia. L-Glutamate + NADP+ + H2O <=> 2-Oxoglutarate + Ammonia + NADPH + H+ (R00248, EC 1.4.1.4). Catalysed by glutamate dehydrogenase (NADP+): gdhA (HYG87_00955).
* Hydroxylamine => Ammonia. Ammonia + NAD+ + H2O <=> Hydroxylamine + NADH + H+ (R00143, EC 1.7.99.1). Catalysed by hydroxylamine reductase: hcp (HYG87_06460).

The pathway described above: Nitrogen metabolism - Methanobacterium alkalithermotolerans
KEGG pathway meme00910
Class: Metabolism > Energy metabolism

[Modules complete in this genome]
* Nitrogen fixation, nitrogen => ammonia (M00175)
